# Vesicle trafficking > exocytic trafficking > exocytosis regulation > Exocyst-associated SCD complex > component SCD2

Organism: Cenchrus purpureus
Source: MapMan bin assignment (PLAZA 5.0)

Genes assigned to this bin (6):
GWHGAORA001803, GWHGAORA004560, GWHGAORA030342, GWHGAORA039413, GWHGAORA043474, GWHGAORA046063

Identifier: 22.5.2.1.2
Parent bin: Vesicle trafficking > exocytic trafficking > exocytosis regulation > Exocyst-associated SCD complex
